A KEGG organism pathway
Organism: Paenibacillus hexagrammi (Prokaryotes > Bacteria > Bacilli > Paenibacillus)
The steps and any description are KEGG's general ones. This genome's genes are matched to them by orthology.
Only part of this genome's gene assignments is listed here.

Reactions:
  2-Oxo-3-hydroxy-4-phosphobutanoate <=> O-Phospho-4-hydroxy-L-threonine. O-Phospho-4-hydroxy-L-threonine + 2-Oxoglutarate <=> 2-Oxo-3-hydroxy-4-phosphobutanoate + L-Glutamate (R05085, EC 2.6.1.52). Catalysed by phosphoserine aminotransferase: serC (L0M14_05080).
  D-Ribose 5-phosphate + D-Glyceraldehyde 3-phosphate + L-Glutamine => Pyridoxal phosphate. D-Ribose 5-phosphate + D-Glyceraldehyde 3-phosphate + L-Glutamine <=> Pyridoxal phosphate + L-Glutamate + 3 H2O + Orthophosphate (R10089, EC 4.3.3.6). Catalysed by pyridoxal 5'-phosphate synthase pdxS subunit: pdxS (L0M14_27895); pyridoxal 5'-phosphate synthase pdxT subunit: pdxT (L0M14_27890).
  O-Phospho-4-hydroxy-L-threonine => 4-Hydroxy-L-threonine. O-Phospho-4-hydroxy-L-threonine + H2O <=> 4-Hydroxy-L-threonine + Orthophosphate (R05086, EC 4.2.3.1). Catalysed by threonine synthase: L0M14_15750, thrC (L0M14_26010).

The pathway described above: Vitamin B6 metabolism - Paenibacillus hexagrammi
KEGG pathway phex00750
Class: Metabolism > Metabolism of cofactors and vitamins

Modules complete in this genome:
  Pyridoxal phosphate biosynthesis, R5P + glyceraldehyde-3P + glutamine => pyridoxal-P (M00916)
